Peptidoglycan biosynthesis in Rhodococcus koreensis

Class: Cell wall biogenesis. Proteins placed by automatic annotation (unreviewed entries).

Member: D-alanine--D-alanine ligase (EC 6.3.2.4). Genes: ddl (SAMN04490239_2357, A0A1H4NMJ4)
  2 D-alanine + ATP = D-alanyl-D-alanine + ADP + phosphate + H(+) [RHEA:11224]
Member: UDP-N-acetylmuramate dehydrogenase (EC 1.3.1.98). Genes: murB (SAMN04490239_7381, A0A1H4Z0P5)
  UDP-N-acetyl-alpha-D-muramate + NADP(+) = UDP-N-acetyl-3-O-(1-carboxyvinyl)-alpha-D-glucosamine + NADPH + H(+) [RHEA:12248]
Member: UDP-N-acetylmuramoyl-L-alanine--D-glutamate ligase (EC 6.3.2.9). Genes: murD (SAMN04490239_8391, A0A1H5AXC8)
  UDP-N-acetyl-alpha-D-muramoyl-L-alanine + D-glutamate + ATP = UDP-N-acetyl-alpha-D-muramoyl-L-alanyl-D-glutamate + ADP + phosphate + H(+) [RHEA:16429]
Member: UDP-N-acetylglucosamine 1-carboxyvinyltransferase (EC 2.5.1.7). Genes: murA (SAMN04490239_8013, A0A1H5A697)
  phosphoenolpyruvate + UDP-N-acetyl-alpha-D-glucosamine = UDP-N-acetyl-3-O-(1-carboxyvinyl)-alpha-D-glucosamine + phosphate [RHEA:18681]
Member: UDP-N-acetylmuramate--L-alanine ligase (EC 6.3.2.8). Genes: murC (SAMN04490239_8394, A0A1H5AYT7)
  UDP-N-acetyl-alpha-D-muramate + L-alanine + ATP = UDP-N-acetyl-alpha-D-muramoyl-L-alanine + ADP + phosphate + H(+) [RHEA:23372]
Member: UDP-N-acetylmuramoyl-L-alanyl-D-glutamate--2,6-diaminopimelate ligase (EC 6.3.2.13). Genes: murE (SAMN04490239_8388, A0A1H5AXM7)
  UDP-N-acetyl-alpha-D-muramoyl-L-alanyl-D-glutamate + meso-2,6-diaminopimelate + ATP = UDP-N-acetyl-alpha-D-muramoyl-L-alanyl-gamma-D-glutamyl-meso-2,6-diaminopimelate + ADP + phosphate + H(+) [RHEA:23676]
Member: peptidoglycan glycosyltransferase (EC 2.4.99.28). Genes: SAMN04490239_8392 (A0A1H5AWI3)
  [GlcNAc-(1->4)-Mur2Ac(oyl-L-Ala-gamma-D-Glu-L-Lys-D-Ala-D-Ala)](n)-di-trans,octa-cis-undecaprenyl diphosphate + beta-D-GlcNAc-(1->4)-Mur2Ac(oyl-L-Ala-gamma-D-Glu-L-Lys-D-Ala-D-Ala)-di-trans,octa-cis-undecaprenyl diphosphate = [GlcNAc-(1->4)-Mur2Ac(oyl-L-Ala-gamma-D-Glu-L-Lys-D-Ala-D-Ala)](n+1)-di-trans,octa-cis-undecaprenyl diphosphate + di-trans,octa-cis-undecaprenyl diphosphate + H(+) [RHEA:23708]
Member: UDP-N-acetylmuramoyl-tripeptide--D-alanyl-D-alanine ligase (EC 6.3.2.10). Genes: murF (SAMN04490239_8389, A0A1H5AWU8)
  D-alanyl-D-alanine + UDP-N-acetyl-alpha-D-muramoyl-L-alanyl-gamma-D-glutamyl-meso-2,6-diaminopimelate + ATP = UDP-N-acetyl-alpha-D-muramoyl-L-alanyl-gamma-D-glutamyl-meso-2,6-diaminopimeloyl-D-alanyl-D-alanine + ADP + phosphate + H(+) [RHEA:28374]
Member: phospho-N-acetylmuramoyl-pentapeptide-transferase (EC 2.7.8.13). Genes: mraY (SAMN04490239_8390, A0A1H5AXT2)
  UDP-N-acetyl-alpha-D-muramoyl-L-alanyl-gamma-D-glutamyl-meso-2,6-diaminopimeloyl-D-alanyl-D-alanine + di-trans,octa-cis-undecaprenyl phosphate = di-trans,octa-cis-undecaprenyl diphospho-N-acetyl-alpha-D-muramoyl-L-alanyl-D-glutamyl-meso-2,6-diaminopimeloyl-D-alanyl-D-alanine + UMP [RHEA:28386]
Member: undecaprenyldiphospho-muramoylpentapeptide beta-N-acetylglucosaminyltransferase (EC 2.4.1.227). Genes: murG (SAMN04490239_8393, A0A1H5AX52)
  di-trans,octa-cis-undecaprenyl diphospho-N-acetyl-alpha-D-muramoyl-L-alanyl-D-glutamyl-meso-2,6-diaminopimeloyl-D-alanyl-D-alanine + UDP-N-acetyl-alpha-D-glucosamine = di-trans,octa-cis-undecaprenyl diphospho-[N-acetyl-alpha-D-glucosaminyl-(1->4)]-N-acetyl-alpha-D-muramoyl-L-alanyl-D-glutamyl-meso-2,6-diaminopimeloyl-D-alanyl-D-alanine + UDP + H(+) [RHEA:31227]
Member: lipid II isoglutaminyl synthase (glutamine-hydrolyzing) (EC 6.3.5.13); glutaminase (EC 3.5.1.2). Genes: gatD (SAMN04490239_4897, A0A1H4U8L6)
  beta-D-GlcNAc-(1->4)-Mur2Ac(oyl-L-Ala-gamma-D-Glu-L-Lys-D-Ala-D-Ala)-di-trans,octa-cis-undecaprenyl diphosphate + L-glutamine + ATP + H2O = beta-D-GlcNAc-(1->4)-Mur2Ac(oyl-L-Ala-D-isoglutaminyl-L-Lys-D-Ala-D-Ala)-di-trans,octa-cis-undecaprenyl diphosphate + L-glutamate + ADP + phosphate + H(+) [RHEA:57928]
  L-glutamine + H2O = L-glutamate + NH4(+) [RHEA:15889]
Member: lipid II isoglutaminyl synthase (glutamine-hydrolyzing) (EC 6.3.5.13). Genes: murT (SAMN04490239_4896, A0A1H4U8J9)
  beta-D-GlcNAc-(1->4)-Mur2Ac(oyl-L-Ala-gamma-D-Glu-L-Lys-D-Ala-D-Ala)-di-trans,octa-cis-undecaprenyl diphosphate + L-glutamine + ATP + H2O = beta-D-GlcNAc-(1->4)-Mur2Ac(oyl-L-Ala-D-isoglutaminyl-L-Lys-D-Ala-D-Ala)-di-trans,octa-cis-undecaprenyl diphosphate + L-glutamate + ADP + phosphate + H(+) [RHEA:57928]
  beta-D-GlcNAc-(1->4)-Mur2Ac(oyl-L-Ala-gamma-D-O-P-Glu-L-Lys-D-Ala-D-Ala)-di-trans,octa-cis-undecaprenyl diphosphate + NH4(+) = beta-D-GlcNAc-(1->4)-Mur2Ac(oyl-L-Ala-D-isoglutaminyl-L-Lys-D-Ala-D-Ala)-di-trans,octa-cis-undecaprenyl diphosphate + phosphate + H(+) [RHEA:57932]
  beta-D-GlcNAc-(1->4)-Mur2Ac(oyl-L-Ala-gamma-D-Glu-L-Lys-D-Ala-D-Ala)-di-trans,octa-cis-undecaprenyl diphosphate + ATP = beta-D-GlcNAc-(1->4)-Mur2Ac(oyl-L-Ala-gamma-D-O-P-Glu-L-Lys-D-Ala-D-Ala)-di-trans,octa-cis-undecaprenyl diphosphate + ADP [RHEA:59488]
Other members. Genes: SAMN04490239_1258 (A0A1H4LGR8), SAMN04490239_3846 (A0A1H4RZ18), SAMN04490239_6687 (A0A1H4XR16), SAMN04490239_7382 (A0A1H4YYY8), SAMN04490239_8067 (A0A1H5AAA7), SAMN04490239_8566 (A0A1H5BA70)
